Siroheme biosynthesis in Dyadobacter sediminis

Class: Porphyrin-containing compound metabolism. Proteins placed by automatic annotation (unreviewed entries).

Sub-pathway: sirohydrochlorin from precorrin-2
Step 1 of 1: precorrin-2 dehydrogenase (EC 1.3.1.76). Genes: FEM55_12685 (A0A5R9KA49)
  precorrin-2 + NAD(+) = sirohydrochlorin + NADH + 2 H(+) [RHEA:15613]
